Organism: Marisediminitalea alba. Proteins placed by automatic annotation (unreviewed entries).

Sub-pathway: L-leucine from 3-methyl-2-oxobutanoate
Step 1 of 4: 2-isopropylmalate synthase (EC 2.3.3.13). Genes: leuA (C6Y40_09220, A0A2S9VBK2)
  3-methyl-2-oxobutanoate + acetyl-CoA + H2O = (2S)-2-isopropylmalate + CoA + H(+) [RHEA:21524]
Step 2 of 4: 3-isopropylmalate dehydratase (EC 4.2.1.33). Genes: leuD (C6Y40_09205, A0A2S9VBN7), leuC (C6Y40_09210, A0A2S9VC14)
  (2R,3S)-3-isopropylmalate = (2S)-2-isopropylmalate [RHEA:32287]
Step 3 of 4: 3-isopropylmalate dehydrogenase (EC 1.1.1.85). Genes: leuB (C6Y40_09215, A0A2S9VBN3)
  (2R,3S)-3-isopropylmalate + NAD(+) = 4-methyl-2-oxopentanoate + CO2 + NADH [RHEA:32271]
Step 4 of 4: branched-chain-amino-acid transaminase (EC 2.6.1.42). Genes: ilvE (C6Y40_13285, A0A2S9V9G5)
  L-leucine + 2-oxoglutarate = 4-methyl-2-oxopentanoate + L-glutamate [RHEA:18321]
  L-valine + 2-oxoglutarate = 3-methyl-2-oxobutanoate + L-glutamate [RHEA:24813]
  L-isoleucine + 2-oxoglutarate = (S)-3-methyl-2-oxopentanoate + L-glutamate [RHEA:24801]

Pathway: L-leucine biosynthesis (amino-acid biosynthesis) in Marisediminitalea alba.
